Phenylalanine, tyrosine and tryptophan biosynthesis in unclassified Bacteroidales (metagenomic species pangenome msp_0743)
Subsystem of Gut microbiome atlas model msp_0743, a genome-scale metabolic model of unclassified Bacteroidales (metagenomic species pangenome msp_0743). It holds 13 reactions.
The model file names no subsystems; reactions are grouped by the subsystem or pathway that their identifiers have in BiGG, VMH, KEGG or MetaCyc, so a group may be only a fragment of its pathway.

reaction | equation | compartment | EC | gene rule | PMID
L-Serine hydro-lyase (adding indoleglycerol-phosphate) | L-Serine + indol -> H2O + L-Tryptophan | cytosol | 4.2.1.20 | - | -
L-Arogenate hydro-lyase (decarboxylating) | H+ + Pretyrosine -> H2O + CO2 + L-Phenylalanine | cytosol | 4.2.1.51, 4.2.1.91 | - | -
Phosphoenolpyruvate:D-erythrose-4-phosphate | H2O + Phosphoenolpyruvate + D-Erythrose4-phosphate -> Phosphate + H+ + DAHP | cytosol | 2.5.1.54, 4.1.2.15 | - | -
2-Dehydro-3-deoxy-D-arabino-heptonate 7-phosphate phosphate-lyase | DAHP -> Phosphate + H+ + 5-Dehydroquinate | cytosol | 4.2.3.4, 4.6.1.3 | - | -
3-Dehydroquinate hydro-lyase | 5-Dehydroquinate -> H2O + 3-Dehydroshikimate | cytosol | 4.2.1.10 | - | -
Shikimate:NADP+ 5-oxidoreductase | NADP + Shikimate <-> NADPH + H+ + 3-Dehydroshikimate | cytosol | 1.1.1.25, 1.1.1.282 | - | -
(1S,2R)-1-C-(indol-3-yl)glycerol 3-phosphate | Glyceraldehyde3-phosphate + indol -> Indoleglycerol phosphate | cytosol | 4.1.2.8, 4.2.1.20 | - | -
ATP:shikimate 3-phosphotransferase | ATP + Shikimate -> ADP + 3-phosphoshikimate | cytosol | 2.7.1.71 | - | -
Phosphoenolpyruvate:3-phosphoshikimate | Phosphoenolpyruvate + 3-phosphoshikimate <-> Phosphate + H+ + 5-O--1-Carboxyvinyl-3-phosphoshikimate | cytosol | 2.5.1.19 | - | -
5-O-(1-Carboxyvinyl)-3-phosphoshikimate phosphate-lyase | 5-O--1-Carboxyvinyl-3-phosphoshikimate -> Phosphate + H+ + Chorismate | cytosol | 4.2.3.5 | - | -
Chorismate pyruvatemutase | Chorismate -> Prephenate | cytosol | 5.4.99.5 | - | -
Prephenate hydro-lyase (decarboxylating) | H+ + Prephenate -> H2O + CO2 + Phenylpyruvate | cytosol | 4.2.1.51, 4.2.1.91 | - | -
Prephenate:NAD+ oxidoreductase(decarboxylating) | NAD + Prephenate -> NADH + CO2 + p-hydroxyphenylpyruvate | cytosol | 1.3.1.12, 1.3.1.43, 1.3.1.52 | - | -